Biotin metabolism in Copranaerobaculum intestinale
Subsystem of 2692629.3 (emmamglass/ProbioticsAndWomensHealth), a genome-scale metabolic model of Copranaerobaculum intestinale. It holds 3 reactions and 4 genes.
The model file names no subsystems; reactions are grouped by the subsystem or pathway that their identifiers have in BiGG, VMH, KEGG or MetaCyc, so a group may be only a fragment of its pathway.
Gene identifiers with a prefix, such as hsd:SD1D_0943, appear to be sequence matches in KEGG and can belong to other species.

- BIOT + ATP => Biotinyl-5-AMP + PPi in the cytosol. Biotin:CoA ligase (AMP-forming) (EC 6.2.1.11, 6.3.4.10, 6.3.4.11), encoded by hsd:SD1D_0943 or wci:WS105_0555.
- Apo-[carboxylase] + Biotinyl-5-AMP <=> Holo-[carboxylase] + AMP + 2 H+ in the cytosol. Biotinyl-5'-AMP:apo-[carboxylase] ligase (AMP-forming) (EC 6.3.4.10, 6.3.4.11, 6.3.4.15), encoded by hsd:SD1D_0943 or wci:WS105_0555.
- Malonyl-CoA + S-Adenosyl-L-methionine <=> Malonyl-CoA methyl ester + S-Adenosyl-homocysteine in the cytosol. S-Adenosyl-L-Methionine:Malonyl-Coa O-Methyltransferase (EC 2.1.1.197), encoded by vvl:VV93_v1c12430 or vhr:AL538_15705.

Genes: hsd:SD1D_0943, wci:WS105_0555, vvl:VV93_v1c12430, vhr:AL538_15705